# Phagosome - Ochotona princeps (American pika)
KEGG pathway opi04145
Organism: Ochotona princeps (American pika) (Eukaryotes > Animals > Mammals > Lagomorpha)
The steps and any description are KEGG's general ones. This genome's genes are matched to them by orthology.
Class: Cellular Processes > Transport and catabolism

Phagocytosis is the process of taking in relatively large particles by a cell, and is a central mechanism in the tissue remodeling, inflammation, and defense against infectious agents. A phagosome is formed when the specific receptors on the phagocyte surface recognize ligands on the particle surface. After formation, nascent phagosomes progressively acquire digestive characteristics. This maturation of phagosomes involves regulated interaction with the other membrane organelles, including recycling endosomes, late endosomes and lysosomes. The fusion of phagosomes and lysosomes releases toxic products that kill most bacteria and degrade them into fragments. However, some bacteria have strategies to escape the bactericidal mechanisms associated with phagocytosis and survive within host phagocytes.

Interactions and regulation (reference wiring, genes placed by orthology)
Key: -> activation, -| inhibition, => induced expression, =| repressed expression, --- binding, -+- dissociation, ..> indirect effect, -/- lost interaction, ... state change.
the complex of EEA1 + RAB5A/RAB5B/RAB5C --- PIK3C3
the complex of DYNC1H1 group (DYNC1H1, DYNC2H1, DYNC1I2, DYNC1I1, DYNC1LI2, DYNC1LI1) + RAB7A/RAB7B + RILP --- the complex of TUBA8 group (TUBA8, TUBAL3, TUBA4A, 101516885 [TUBA], 101520486 [TUBA], 101529344 [TUBA], 101531192 [TUBA], 101533567 [TUBA]) + TUBB4A group (TUBB4A, TUBB6, TUBB2A, TUBB4B, TUBB1, TUBB, TUBB3, 101517767 [TUBB])
TUBA8 group --- TUBB4A group

Genes
PIK3C3 (101532025): phosphatidylinositol 3-kinase catalytic subunit type 3 [K00914; EC 2.7.1.137]
PIKFYVE (101530658): 1-phosphatidylinositol 3-phosphate 5-kinase isoform X1 [K00921; EC 2.7.1.150]
PIK3CA (101519449): phosphatidylinositol 4,5-bisphosphate 3-kinase catalytic subunit alpha isoform [K00922; EC 2.7.1.153]
PIK3CB (101533024): phosphatidylinositol 4,5-bisphosphate 3-kinase catalytic subunit beta isoform [K00922; EC 2.7.1.153]
PIK3CD (101533851): phosphatidylinositol 4,5-bisphosphate 3-kinase catalytic subunit delta isoform isoform X3 [K00922; EC 2.7.1.153]
101521434: intestinal-type alkaline phosphatase [K01077; EC 3.1.3.1]
101521666: intestinal-type alkaline phosphatase [K01077; EC 3.1.3.1]
ALPL (101533590): alkaline phosphatase, tissue-nonspecific isozyme isoform X1 [K01077; EC 3.1.3.1]
101525948: neutrophil elastase [K01327; EC 3.4.21.37]
CTSB (101531489): cathepsin B [K01363; EC 3.4.22.1]
101520681: cathepsin L1-like [K01365; EC 3.4.22.15]
101536353: cathepsin L1-like [K01365; EC 3.4.22.15]
CTSS (101532461): cathepsin S [K01368; EC 3.4.22.27]
CTSK (101525281): cathepsin K [K01371; EC 3.4.22.38]
CTSD (101527187): cathepsin D [K01379; EC 3.4.23.5]
MMP8 (101527137): neutrophil collagenase [K01402; EC 3.4.24.34]
MMP9 (101532937): matrix metalloproteinase-9 [K01403; EC 3.4.24.35]
DNM1 (101526595): dynamin-1 isoform X1 [K01528; EC 3.6.5.5]
DNM3 (101528744): dynamin-3 [K01528; EC 3.6.5.5]
ATP6V1H (101516815): V-type proton ATPase subunit H [K02144]
ATP6V1A (101517947): V-type proton ATPase catalytic subunit A [K02145; EC 7.1.2.2]
ATP6V0D1 (101522713): V-type proton ATPase subunit d 1 [K02146]
ATP6V1B2 (101526254): V-type proton ATPase subunit B, brain isoform [K02147]
ATP6V1B1 (101526960): V-type proton ATPase subunit B, kidney isoform [K02147]
ATP6V1C2 (101520647): V-type proton ATPase subunit C 2 isoform X2 [K02148]
ATP6V1C1 (101526790): V-type proton ATPase subunit C 1 isoform X2 [K02148]
ATP6V1D (101522950): V-type proton ATPase subunit D [K02149]
ATP6V1E2 (101520811): V-type proton ATPase subunit E 2 [K02150]
ATP6V1E1 (101530705): V-type proton ATPase subunit E 1 [K02150]
ATP6V1F (101529972): V-type proton ATPase subunit F [K02151]
ATP6V1G2 (101526448): V-type proton ATPase subunit G 2 isoform X1 [K02152]
ATP6V1G1 (101528503): V-type proton ATPase subunit G 1 isoform X1 [K02152]
ATP6V1G3 (101530906): V-type proton ATPase subunit G 3 [K02152]
101521931: V-type H+-transporting ATPase subunit e [K02153]
ATP6V0E2 (101522662): V-type H+-transporting ATPase subunit e [K02153]
ATP6V0E1 (101531187): V-type H+-transporting ATPase subunit e [K02153]
TCIRG1 (101516312): V-type proton ATPase 116 kDa subunit a3 [K02154]
ATP6V0A2 (101517850): V-type proton ATPase 116 kDa subunit a2 [K02154]
ATP6V0A1 (101529257): V-type proton ATPase 116 kDa subunit a1 isoform X4 [K02154]
ATP6V0A4 (101530227): V-type proton ATPase 116 kDa subunit a isoform X1 [K02154]
ATP6V0C (101533257): V-type H+-transporting ATPase 16kDa proteolipid subunit [K02155]
PIK3R1 (101517982): phosphatidylinositol 3-kinase regulatory subunit alpha isoform X1 [K02649]
PIK3R3 (101528030): phosphatidylinositol 3-kinase regulatory subunit gamma isoform X1 [K02649]
PIK3R2 (101532354): phosphatidylinositol 3-kinase regulatory subunit beta [K02649]
ATP6V0B (101527237): V-type H+-transporting ATPase 21kDa proteolipid subunit [K03661]
ATP6AP1 (101526854): V-type proton ATPase subunit S1 [K03662]
101528202: V-type H+-transporting ATPase S1 subunit [K03662]
C3 (101524590): complement C3 [K03990]
101522295: mannose-binding protein A-like isoform X1 [K03991]
MBL2 (101531172): LOW QUALITY PROTEIN: mannose-binding protein C [K03991]
CR1 (101527358): LOW QUALITY PROTEIN: complement receptor type 1 [K04011]
CD14 (101522877): monocyte differentiation antigen CD14 [K04391]
101527518: ras-related C3 botulinum toxin substrate 1-like [K04392]
RAC1 (101532428): ras-related C3 botulinum toxin substrate 1 [K04392]
DCTN1 (101534398): dynactin subunit 1 isoform X1 [K04648]
COMP (101521997): cartilage oligomeric matrix protein [K04659]
THBS4 (101523524): thrombospondin-4 [K04659]
THBS2 (101529159): thrombospondin-2 [K04659]
THBS3 (101532148): thrombospondin-3 isoform X1 [K04659]
CFTR (101535310): cystic fibrosis transmembrane conductance regulator [K05031; EC 5.6.1.6]
DEFA4 (101519055): defensin, alpha [K05230]
TLR1 (101525646): toll-like receptor 1 [K05398]
TAP1 (101535942): antigen peptide transporter 1 [K05653; EC 7.4.2.14]
TAP2 (101535473): antigen peptide transporter 2 [K05654; EC 7.4.2.14]
ACTG1 (101518086): actin, cytoplasmic 2 [K05692]
ACTB (101525072): actin, cytoplasmic 1 [K05692]
ITGB1 (101516514): integrin beta-1 [K05719]
101532669: LOW QUALITY PROTEIN: integrin beta-1-like [K05719]
SYK (101521299): tyrosine-protein kinase SYK [K05855; EC 2.7.10.2]
CD36 (101516681): platelet glycoprotein 4 [K06259]
ITGAM (101523123): integrin alpha-M [K06461]
101522313: low affinity immunoglobulin gamma Fc region receptor III-B-like [K06463]
118758563: low affinity immunoglobulin gamma Fc region receptor III-A-like [K06463]
ITGB2 (101518820): integrin beta-2 [K06464]
101522808: low affinity immunoglobulin gamma Fc region receptor III-like [K06472]
ITGA2 (101526149): integrin alpha-2 [K06481]
ITGA5 (101526395): integrin alpha-5 [K06484]
ITGAV (101535157): integrin alpha-V [K06487]
ITGB3 (101535964): integrin beta-3 [K06493]
CD63 (101535377): CD63 antigen [K06497]
101529546: high affinity immunoglobulin gamma Fc receptor I-like [K06498]
101529790: high affinity immunoglobulin gamma Fc receptor I-like [K06498]
LAMP1 (101523975): lysosome-associated membrane glycoprotein 1 [K06528]
LAMP2 (101536682): lysosome-associated membrane glycoprotein 2 isoform X4 [K06528]
MSR1 (101535889): macrophage scavenger receptor types I and II isoform X1 [K06558]
PLA2R1 (101520057): secretory phospholipase A2 receptor [K06560]
MRC1 (101522920): macrophage mannose receptor 1 isoform X1 [K06560]
MRC2 (101535244): C-type mannose receptor 2 [K06560]
101519562: CD209 antigen-like protein C [K06563]
101519809: CD209 antigen-like protein E [K06563]
ITGB5 (101525317): integrin beta-5 [K06588]
101518025: RLA class I histocompatibility antigen, alpha chain 11/11-like [K06751]
101519479: class I histocompatibility antigen, Gogo-B*0101 alpha chain-like isoform X1 [K06751]
101519729: H-2 class I histocompatibility antigen, Q9 alpha chain-like [K06751]
101519974: H-2 class I histocompatibility antigen, Q9 alpha chain-like [K06751]
101520226: class I histocompatibility antigen, Gogo-B*0103 alpha chain-like [K06751]
101520475: LOW QUALITY PROTEIN: putative HLA class I histocompatibility antigen, alpha chain H [K06751]
101520712: putative HLA class I histocompatibility antigen, alpha chain H [K06751]
101520958: patr class I histocompatibility antigen, B-2 alpha chain-like [K06751]
101523650: HLA class I histocompatibility antigen, alpha chain G-like [K06751]
101523895: class I histocompatibility antigen, Gogo-B*0103 alpha chain-like isoform X1 [K06751]
101524843: HLA class I histocompatibility antigen, A alpha chain-like [K06751]
101525080: HLA class I histocompatibility antigen, A alpha chain-like [K06751]
101525155: class I histocompatibility antigen, Gogo-B*0103 alpha chain-like isoform X2 [K06751]
101527525: patr class I histocompatibility antigen, A-2 alpha chain-like [K06751]
101531661: H-2 class I histocompatibility antigen, Q10 alpha chain-like [K06751]
101533457: RLA class I histocompatibility antigen, alpha chain 11/11-like [K06751]
101533688: HLA class I histocompatibility antigen, B alpha chain-like [K06751]
101534182: HLA class I histocompatibility antigen, B alpha chain-like isoform X1 [K06751]
101534674: HLA class I histocompatibility antigen, A alpha chain-like isoform X1 [K06751]
101535416: HLA class I histocompatibility antigen, B alpha chain-like [K06751]
101516124: HLA class II histocompatibility antigen, DP beta 1 chain-like [K06752]
101516365: HLA class II histocompatibility antigen, DP alpha 1 chain-like [K06752]
101532154: mamu class II histocompatibility antigen, DR alpha chain [K06752]
101532394: HLA class II histocompatibility antigen, DQ beta 1 chain-like [K06752]
101533271: H-2 class II histocompatibility antigen, E-S beta chain-like [K06752]
101533349: RLA class II histocompatibility antigen, DP alpha-1 chain [K06752]
101533755: LOW QUALITY PROTEIN: HLA class II histocompatibility antigen, DRB1 beta chain-like [K06752]
101534001: HLA class II histocompatibility antigen, DR beta 3 chain-like [K06752]
101534727: H-2 class II histocompatibility antigen, E-S beta chain-like [K06752]
101534971: SLA class II histocompatibility antigen, DQ haplotype D alpha chain [K06752]
101535219: HLA class II histocompatibility antigen, DO beta chain [K06752]
101536192: HLA class II histocompatibility antigen, DM beta chain [K06752]
101536435: HLA class II histocompatibility antigen, DM alpha chain [K06752]
101536688: HLA class II histocompatibility antigen, DO alpha chain [K06752]
SEC61G (101532603): protein transport protein Sec61 subunit gamma [K07342]
101516885: tubulin alpha-1C chain-like [K07374]
101520486: tubulin alpha-3 chain-like [K07374]
TUBA8 (101521602): tubulin alpha-8 chain [K07374]
TUBAL3 (101526001): tubulin alpha chain-like 3 [K07374]
101529344: tubulin alpha-3 chain [K07374]
101531192: tubulin alpha-8 chain-like [K07374]
101533567: tubulin alpha-1 chain [K07374]
TUBA4A (101535732): tubulin alpha-4A chain isoform X1 [K07374]
101517767: tubulin beta-2A chain isoform X5 [K07375]
TUBB4A (101521021): tubulin beta-4A chain isoform X3 [K07375]
TUBB6 (101523267): tubulin beta-6 chain isoform X1 [K07375]
TUBB2A (101525225): tubulin beta-2A chain-like [K07375]
TUBB4B (101525620): tubulin beta-4B chain [K07375]
TUBB1 (101530032): tubulin beta-1 chain [K07375]
TUBB (101530329): tubulin beta chain isoform X1 [K07375]
TUBB3 (101536417): tubulin beta-3 chain [K07375]
RAC2 (101531979): ras-related C3 botulinum toxin substrate 2 isoform X1 [K07860]
RAB27A (101536467): ras-related protein Rab-27A [K07885]
RAB27B (101524853): ras-related protein Rab-27B [K07886]
RAB5A (101522222): ras-related protein Rab-5A isoform X1 [K07887]
RAB5B (101516760): ras-related protein Rab-5B isoform X1 [K07888]
RAB5C (101527032): ras-related protein Rab-5C isoform X2 [K07889]
RAB7A (101519184): ras-related protein Rab-7a [K07897; EC 3.6.5.2]
RAB7B (101531948): ras-related protein Rab-7b isoform X1 [K07898]
105941756: cytochrome b-245 light chain [K08009]
NCF2 (101522690): neutrophil cytosol factor 2 [K08010]
NCF1 (101524956): neutrophil cytosol factor 1 isoform X2 [K08011]
NCF4 (101533751): neutrophil cytosol factor 4 [K08012]
CANX (101523899): calnexin isoform X2 [K08054]
CALR (101518973): calreticulin [K08057]
101523445: calreticulin [K08057]
PIK3R4 (101525518): phosphoinositide 3-kinase regulatory subunit 4 [K08333; EC 2.7.11.1]
BECN2 (101525966): beclin-2 [K08334]
BECN1 (101531849): beclin-1 isoform X1 [K08334]
ATG12 (101534864): ubiquitin-like protein ATG12 [K08336]
ATG7 (101532275): ubiquitin-like modifier-activating enzyme ATG7 [K08337]
GABARAP (101520427): gamma-aminobutyric acid receptor-associated protein-like [K08341]
GABARAPL2 (101523275): gamma-aminobutyric acid receptor-associated protein-like 2 [K08341]
GABARAPL1 (101523719): gamma-aminobutyric acid receptor-associated protein-like 1 [K08341]
101536615: gamma-aminobutyric acid receptor-associated protein [K08341]
ATG4A (101527659): cysteine protease ATG4A isoform X1 [K08342; EC 3.4.22.-]
ATG4B (101532005): cysteine protease ATG4B isoform X1 [K08342; EC 3.4.22.-]
ATG4C (101533901): cysteine protease ATG4C [K08342; EC 3.4.22.-]
ATG4D (105942371): cysteine protease ATG4D-like [K08342; EC 3.4.22.-]
ATG3 (101519825): ubiquitin-like-conjugating enzyme ATG3 isoform X1 [K08343]
STX7 (101526162): syntaxin-7 [K08488]
STX18 (101516804): syntaxin-18 isoform X1 [K08492]
SNAP23 (101532584): synaptosomal-associated protein 23 [K08508]
VAMP7 (101530980): vesicle-associated membrane protein 7 isoform X1 [K08515]
SEC22B (101520568): vesicle-trafficking protein SEC22b [K08517]
OLR1 (101526360): oxidized low-density lipoprotein receptor 1 [K08763]
SEC61B (101532438): protein transport protein Sec61 subunit beta [K09481]
COLEC12 (101531069): collectin-12 [K10062]
COLEC11 (101516414): collectin-11 isoform X1 [K10066]
101536174: pulmonary surfactant-associated protein A-like isoform X1 [K10067]
SFTPD (101535690): pulmonary surfactant-associated protein D [K10068]
CLEC7A (101523965): C-type lectin domain family 7 member A isoform X1 [K10074]
M6PR (101535583): cation-dependent mannose-6-phosphate receptor isoform X1 [K10089]
TLR2 (101523730): toll-like receptor 2 [K10159]
TLR4 (101536535): toll-like receptor 4 [K10160]
TLR6 (101522853): toll-like receptor 6 [K10169]
DYNC1H1 (101524946): cytoplasmic dynein 1 heavy chain 1 [K10413]
DYNC2H1 (101530192): LOW QUALITY PROTEIN: cytoplasmic dynein 2 heavy chain 1 [K10414]
DYNC1I2 (101532008): cytoplasmic dynein 1 intermediate chain 2 isoform X2 [K10415]
DYNC1I1 (101535271): cytoplasmic dynein 1 intermediate chain 1 isoform X1 [K10415]
DYNC1LI2 (101529681): cytoplasmic dynein 1 light intermediate chain 2 [K10416]
DYNC1LI1 (101533341): cytoplasmic dynein 1 light intermediate chain 1 isoform X1 [K10416]
DYNC2LI1 (101534368): cytoplasmic dynein 2 light intermediate chain 1 [K10417]
101523129: dynein light chain LC8-type [K10418]
DYNLL1 (101523544): dynein light chain LC8-type [K10418]
DYNLL2 (101535552): dynein light chain LC8-type [K10418]
DYNLRB2 (101524702): dynein light chain roadblock-type 2 [K10419]
DYNLRB1 (101525905): dynein light chain roadblock-type 1 [K10419]
DYNLT3 (101520428): dynein light chain Tctex-type 1/3 [K10420]
DYNLT1 (101530482): dynein light chain Tctex-type 1/3 [K10420]
DCTN2 (101525742): dynactin subunit 2 isoform X1 [K10424]
DCTN3 (101517300): dynactin subunit 3 isoform X2 [K10425]
DCTN4 (101534314): dynactin subunit 4 isoform X1 [K10426]
DCTN5 (101522723): dynactin subunit 5 [K10427]
DCTN6 (101531034): dynactin subunit 6 isoform X3 [K10428]
MAP1LC3C (101525725): microtubule-associated proteins 1A/1B light chain 3C [K10435]
MAP1LC3A (101526157): microtubule-associated proteins 1A/1B light chain 3A isoform X2 [K10435]
MAP1LC3B (101531578): microtubule-associated proteins 1A/1B light chain 3B [K10435]
MPO (101519625): myeloperoxidase [K10789; EC 1.11.2.2]
SEC61A2 (101517875): protein transport protein Sec61 subunit alpha isoform X1 [K10956]
SEC61A1 (101520564): protein transport protein Sec61 subunit alpha [K10956]
ANPEP (101536306): aminopeptidase N [K11140; EC 3.4.11.2]
HGS (101532643): hepatocyte growth factor-regulated tyrosine kinase substrate [K12182]
EEA1 (101534949): early endosome antigen 1 [K12478]
FCGR2B (101523293): low affinity immunoglobulin gamma Fc region receptor II-b [K12560]
NOS1 (101522087): nitric oxide synthase, brain isoform X2 [K13240; EC 1.14.13.39]
STX4 (101520425): syntaxin-4 [K13502]
VAMP2 (101523797): vesicle-associated membrane protein 2 [K13504]
VAMP3 (101529568): vesicle-associated membrane protein 3 [K13505]
STX12 (101532639): syntaxin-12 [K13813]
CORO1A (101530453): coronin-1A [K13882]
RILP (101528089): rab-interacting lysosomal protein [K13883]
MARCO (101517165): macrophage receptor MARCO [K13884]
SCARB1 (101518582): scavenger receptor class B member 1 [K13885]
LYZ (101519757): lysozyme C [K13915; EC 3.2.1.17]
ALB (101522589): albumin [K16141]
ACTR1A (101518367): alpha-centractin isoform X1 [K16575]
ACTR1B (101535627): beta-centractin [K16575]
THBS1 (101521365): thrombospondin-1 [K16857]
LTF (101528778): lactotransferrin [K17283; EC 3.4.21.-]
ATG16L1 (101516789): LOW QUALITY PROTEIN: autophagy-related protein 16-1 [K17890]
RUBCN (101523572): LOW QUALITY PROTEIN: run domain Beclin-1-interacting and cysteine-rich domain-containing protein [K19330]
RABGEF1 (101521528): rab5 GDP/GTP exchange factor isoform X1 [K20131]
OSBPL1A (101527364): oxysterol-binding protein-related protein 1 isoform X1 [K20174]
OSBPL2 (101532939): oxysterol-binding protein-related protein 2 [K20174]
VPS11 (101536248): vacuolar protein sorting-associated protein 11 homolog isoform X3 [K20179]
VPS16 (101530612): vacuolar protein sorting-associated protein 16 homolog isoform X1 [K20180]
VPS18 (101517281): vacuolar protein sorting-associated protein 18 homolog [K20181]
VPS33A (101534744): vacuolar protein sorting-associated protein 33A [K20182]
VPS39 (101534517): vam6/Vps39-like protein isoform X1 [K20183]
VPS41 (101523270): vacuolar protein sorting-associated protein 41 homolog [K20184]
MON1B (101523758): vacuolar fusion protein MON1 homolog B isoform X1 [K20195]
MON1A (101530021): vacuolar fusion protein MON1 homolog A isoform X1 [K20195]
ATG16L2 (101517831): protein Atg16l2 [K20868]
LCN2 (101528733): lipocalin 2 [K21129]
UVRAG (101530865): LOW QUALITY PROTEIN: UV radiation resistance-associated gene protein [K21249]
CYBB (101520179): cytochrome b-245 heavy chain [K21421; EC 1.-.-.-]
HVCN1 (101533527): voltage-gated hydrogen channel 1 [K22644]
DNM2 (101535495): dynamin-2 [K23484; EC 3.6.5.5]
BPI (101518385): bactericidal permeability-increasing protein [K25374]
TIMD4 (101532867): T-cell immunoglobulin and mucin domain-containing protein 4 [K26936]
CCZ1 (101529418): vacuolar fusion protein CCZ1 homolog [K27045]
GAPVD1 (101530719): LOW QUALITY PROTEIN: GTPase-activating protein and VPS9 domain-containing protein 1 [K27566]
